Organism: Zoysia pacifica
Source: PlantRegMap
Method: promoter motif matches that lie in conserved elements or pass the FunTFBS conservation filter

Targets with a functional binding site (FunTFBS) (46):
Zpz_sc01143.1.g00120.1.sm.mkhc Zpz_sc03561.1.g00060.1.sm.mk Zpz_sc01346.1.g00160.1.am.mk Zpz_sc00130.1.g00470.1.sm.mkhc Zpz_sc01481.1.g00110.1.am.mk Zpz_sc00986.1.g00080.1.sm.mk Zpz_sc00763.1.g00220.1.sm.mk Zpz_sc02450.1.g00030.1.am.mk Zpz_sc01892.1.g00020.1.am.mk Zpz_sc00084.1.g00670.1.am.mk Zpz_sc01109.1.g00080.1.sm.mkhc Zpz_sc01049.1.g00080.1.am.mk Zpz_sc02364.1.g00070.1.sm.mkhc Zpz_sc00261.1.g00530.1.am.mk Zpz_sc01141.1.g00030.1.sm.mkhc Zpz_sc01346.1.g00150.1.sm.mkhc Zpz_sc02383.1.g00050.1.sm.mk Zpz_sc01241.1.g00130.1.sm.mkhc Zpz_sc02032.1.g00060.1.sm.mk Zpz_sc03448.1.g00110.1.sm.mk Zpz_sc01042.1.g00250.1.am.mk Zpz_sc03448.1.g00100.1.am.mk Zpz_sc00934.1.g00260.1.sm.mkhc Zpz_sc01408.1.g00180.1.am.mkhc Zpz_sc00522.1.g00110.1.sm.mk
Zpz_sc00627.1.g00240.1.am.mkhc Zpz_sc00237.1.g00620.1.am.mk Zpz_sc01416.1.g00100.1.am.mk Zpz_sc00004.1.g01280.1.sm.mkhc Zpz_sc00060.1.g00680.1.sm.mkhc Zpz_sc00006.1.g00030.1.am.mk Zpz_sc01003.1.g00240.1.sm.mkhc Zpz_sc01790.1.g00010.1.sm.mkhc Zpz_sc00355.1.g00150.1.am.mkhc Zpz_sc02512.1.g00090.1.am.mkhc Zpz_sc00020.1.g00130.1.sm.mk Zpz_sc00146.1.g00150.1.sm.mkhc Zpz_sc00322.1.g00130.1.am.mk Zpz_sc00737.1.g00010.1.sm.mkhc Zpz_sc00800.1.g00090.1.am.mkhc Zpz_sc03328.1.g00060.1.am.mk Zpz_sc00371.1.g00310.1.sm.mkhc Zpz_sc00190.1.g00160.1.am.mk Zpz_sc00023.1.g00460.1.am.mk Zpz_sc00192.1.g00500.1.am.mk Zpz_sc03561.1.g00050.1.sm.mk

Targets with a motif in a conserved element (125):
Zpz_sc00847.1.g00030.1.am.mk, Zpz_sc00536.1.g00060.1.sm.mkhc, Zpz_sc00314.1.g00010.1.sm.mkhc, Zpz_sc00386.1.g00110.1.sm.mk, Zpz_sc04638.1.g00010.1.sm.mkhc, Zpz_sc00372.1.g00290.1.am.mkhc, Zpz_sc04026.1.g00060.1.am.mk, Zpz_sc00187.1.g00230.1.am.mk, Zpz_sc03900.1.g00040.1.am.mk, Zpz_sc01658.1.g00110.1.am.mk, Zpz_sc02594.1.g00080.1.sm.mk, Zpz_sc02304.1.g00030.1.sm.mk, Zpz_sc00818.1.g00040.1.am.mk, Zpz_sc01617.1.g00020.1.am.mkhc, Zpz_sc00357.1.g00280.1.am.mk, Zpz_sc00652.1.g00180.1.sm.mk, Zpz_sc03564.1.g00020.1.am.mk, Zpz_sc03361.1.g00050.1.am.mk, Zpz_sc01494.1.g00110.1.am.mk, Zpz_sc00142.1.g00030.1.am.mk, Zpz_sc04410.1.g00020.1.sm.mkhc, Zpz_sc00301.1.g00260.1.am.mkhc, Zpz_sc01251.1.g00120.1.am.mkhc, Zpz_sc00934.1.g00150.1.sm.mkhc, Zpz_sc04525.1.g00010.1.sm.mk,
Zpz_sc00679.1.g00030.1.am.mk, Zpz_sc00381.1.g00370.1.am.mk, Zpz_sc01932.1.g00090.1.am.mk, Zpz_sc00414.1.g00050.1.am.mk, Zpz_sc00471.1.g00090.1.sm.mkhc, Zpz_sc00068.1.g00140.1.sm.mkhc, Zpz_sc00636.1.g00180.1.am.mkhc, Zpz_sc02258.1.g00110.1.am.mkhc, Zpz_sc01470.1.g00140.1.am.mk, Zpz_sc04766.1.g00020.1.am.mk, Zpz_sc00150.1.g00490.1.es.mkhc, Zpz_sc00192.1.g00360.1.sm.mkhc, Zpz_sc00387.1.g00030.1.am.mk, Zpz_sc00733.1.g00030.1.am.mkhc, Zpz_sc02469.1.g00070.1.am.mk, Zpz_sc00627.1.g00120.1.sm.mk, Zpz_sc02815.1.g00070.1.sm.mkhc, Zpz_sc00016.1.g00950.1.sm.mkhc, Zpz_sc03640.1.g00090.1.am.mk, Zpz_sc00535.1.g00130.1.sm.mkhc, Zpz_sc00055.1.g00840.1.sm.mk, Zpz_sc00659.1.g00340.1.sm.mkhc, Zpz_sc00895.1.g00030.1.am.mk, Zpz_sc00001.1.g02100.1.am.mk, Zpz_sc00541.1.g00080.1.sm.mkhc,
Zpz_sc00996.1.g00120.1.sm.mk, Zpz_sc00161.1.g00520.1.sm.mkhc, Zpz_sc00398.1.g00240.1.am.mkhc, Zpz_sc02713.1.g00070.1.sm.mkhc, Zpz_sc03361.1.g00060.1.am.mk, Zpz_sc01968.1.g00130.1.sm.mkhc, Zpz_sc00291.1.g00120.1.am.mk, Zpz_sc04410.1.g00030.1.am.mk, Zpz_sc00607.1.g00010.1.am.mk, Zpz_sc02548.1.g00020.1.am.mk, Zpz_sc04069.1.g00030.1.am.mk, Zpz_sc03128.1.g00010.1.am.mk, Zpz_sc00060.1.g00940.1.am.mkhc, Zpz_sc03349.1.g00060.1.am.mkhc, Zpz_sc00796.1.g00060.1.sm.mk, Zpz_sc01791.1.g00050.1.am.mk, Zpz_sc01406.1.g00020.1.am.mk, Zpz_sc00065.1.g00220.1.am.mk, Zpz_sc00103.1.g00480.1.sm.mk, Zpz_sc01617.1.g00030.1.am.mk, Zpz_sc00115.1.g00270.1.am.mk, Zpz_sc00844.1.g00060.1.am.mk, Zpz_sc01844.1.g00060.1.sm.mk, Zpz_sc02173.1.g00100.1.sm.mkhc, Zpz_sc03999.1.g00040.1.es.mkhc,
Zpz_sc00001.1.g01370.1.sm.mkhc, Zpz_sc00029.1.g00210.1.am.mkhc, Zpz_sc00165.1.g00360.1.sm.mk, Zpz_sc01312.1.g00090.1.sm.mkhc, Zpz_sc00434.1.g00110.1.sm.mkhc, Zpz_sc00586.1.g00300.1.sm.mkhc, Zpz_sc01979.1.g00160.1.am.mk, Zpz_sc00643.1.g00170.1.sm.mkhc, Zpz_sc01398.1.g00100.1.am.mk, Zpz_sc02750.1.g00070.1.sm.mk, Zpz_sc00636.1.g00190.1.am.mk, Zpz_sc00142.1.g00020.1.am.mk, Zpz_sc03042.1.g00010.1.am.mk, Zpz_sc00847.1.g00040.1.am.mkhc, Zpz_sc00733.1.g00180.1.sm.mkhc, Zpz_sc00171.1.g00260.1.am.mk, Zpz_sc00026.1.g00060.1.sm.mkhc, Zpz_sc05242.1.g00010.1.sm.mk, Zpz_sc00699.1.g00230.1.am.mk, Zpz_sc01545.1.g00070.1.am.mk, Zpz_sc00727.1.g00120.1.sm.mk, Zpz_sc00017.1.g00910.1.am.mk, Zpz_sc00385.1.g00430.1.am.mk, Zpz_sc00008.1.g00820.1.am.mk, Zpz_sc02877.1.g00020.1.sm.mk,
Zpz_sc02815.1.g00080.1.am.mk, Zpz_sc02912.1.g00130.1.am.mk, Zpz_sc00016.1.g00980.1.am.mkhc, Zpz_sc02692.1.g00010.1.sm.mkhc, Zpz_sc00818.1.g00050.1.sm.mkhc, Zpz_sc00472.1.g00250.1.sm.mk, Zpz_sc04844.1.g00020.1.am.mk, Zpz_sc02917.1.g00040.1.am.mkhc, Zpz_sc01618.1.g00040.1.sm.mk, Zpz_sc00636.1.g00340.1.am.mkhc, Zpz_sc01074.1.g00150.1.sm.mkhc, Zpz_sc00420.1.g00190.1.sm.mk, Zpz_sc02549.1.g00050.1.am.mk, Zpz_sc01158.1.g00020.1.am.mk, Zpz_sc00475.1.g00070.1.sm.mk, Zpz_sc00027.1.g00160.1.sm.mkhc, Zpz_sc03047.1.g00090.1.sm.mk, Zpz_sc00658.1.g00010.1.am.mkhc, Zpz_sc04679.1.g00050.1.am.mkhc, Zpz_sc00798.1.g00190.1.sm.mk, Zpz_sc04389.1.g00020.1.am.mk, Zpz_sc00410.1.g00340.1.am.mkhc, Zpz_sc00465.1.g00200.1.sm.mk, Zpz_sc00918.1.g00220.1.am.mk, Zpz_sc00171.1.g00270.1.sm.mk

Regulon: Zpz_sc02195.1.g00040.1.sm.mkhc targets
